Amino acid metabolism > biosynthesis > aspartate family > aspartate-derived amino acids > methionine > salvage pathway > methylthioadenosine nucleosidase (MTN)
Lactuca sativa, MapMan bin assignment (PLAZA 5.0)

Identifier: 4.1.2.2.6.4.1
Parent bin: Amino acid metabolism > biosynthesis > aspartate family > aspartate-derived amino acids > methionine > salvage pathway

Genes assigned to this bin (2):
- Lsat_1_v5_gn_3_45521
- Lsat_1_v5_gn_1_62181
